Pathway: Cysteine and methionine metabolism - Syntrophobotulus glycolicus
KEGG pathway sgy00270
Organism: Syntrophobotulus glycolicus (Prokaryotes > Bacteria > Clostridia > Syntrophobotulus)
Derived from the reference map by orthology, which does not show that the pathway is active here.
Class: Metabolism > Amino acid metabolism

[Methionine biosynthesis, aspartate => homoserine => methionine (module M00017, complete in this genome)]
(1) L-Aspartate => 4-Phospho-L-aspartate. ATP + L-Aspartate <=> ADP + 4-Phospho-L-aspartate (R00480, EC 2.7.2.4). Catalysed by aspartate kinase: Sgly_2234.
(2) 4-Phospho-L-aspartate => L-Aspartate 4-semialdehyde. L-Aspartate 4-semialdehyde + Orthophosphate + NADP+ <=> 4-Phospho-L-aspartate + NADPH + H+ (R02291, EC 1.2.1.11). Catalysed by aspartate-semialdehyde dehydrogenase: Sgly_2235.
(3) L-Aspartate 4-semialdehyde <=> L-Homoserine. L-Homoserine + NAD+ <=> L-Aspartate 4-semialdehyde + NADH + H+ (R01773, EC 1.1.1.3). Catalysed by homoserine dehydrogenase: Sgly_2161. Alternatively: L-Homoserine + NADP+ <=> L-Aspartate 4-semialdehyde + NADPH + H+ (R01775, EC 1.1.1.3). Catalysed by homoserine dehydrogenase: Sgly_2161.
(4) L-Homoserine <=> O-Succinyl-L-homoserine. Succinyl-CoA + L-Homoserine <=> CoA + O-Succinyl-L-homoserine (R01777, EC 2.3.1.46). Catalysed by homoserine O-succinyltransferase/O-acetyltransferase: Sgly_3065.
(5) O-Succinyl-L-homoserine => L-Cystathionine. O-Succinyl-L-homoserine + L-Cysteine <=> L-Cystathionine + Succinate (R03260, EC 2.5.1.48). Catalysed by cystathionine gamma-synthase: cysteine synthase (Sgly_2784).
(6) From the product of step 3: L-Homoserine => O-Phospho-L-homoserine. ATP + L-Homoserine <=> ADP + O-Phospho-L-homoserine (R01771, EC 2.7.1.39). Catalysed by homoserine kinase: Sgly_2162.
(7) O-Phospho-L-homoserine => L-Cystathionine. Reaction R13363. No gene is listed for this step.
(8) L-Cystathionine => L-Homocysteine. L-Cystathionine + H2O <=> L-Homocysteine + Ammonia + Pyruvate (R01286, EC 4.4.1.13). Catalysed by cysteine-S-conjugate beta-lyase: Sgly_2811; cysteine-S-conjugate beta-lyase: Sgly_0957.
(9) L-Homocysteine => L-Methionine. 5-Methyltetrahydrofolate + L-Homocysteine <=> Tetrahydrofolate + L-Methionine (R00946, EC 2.1.1.13). Catalysed by 5-methyltetrahydrofolate--homocysteine methyltransferase: Sgly_2813; methionine synthase / methylenetetrahydrofolate reductase (NADH): Sgly_2859. Alternatively: 5-Methyltetrahydropteroyltri-L-glutamate + L-Homocysteine <=> Tetrahydropteroyltri-L-glutamate + L-Methionine (R04405, EC 2.1.1.14). Catalysed by 5-methyltetrahydropteroyltriglutamate--homocysteine methyltransferase: Sgly_2860.

[Cysteine biosynthesis, serine => cysteine (module M00021, complete in this genome)]
(1) L-Serine <=> O-Acetyl-L-serine. L-Serine + Acetyl-CoA <=> O-Acetyl-L-serine + CoA (R00586, EC 2.3.1.30). Catalysed by serine O-acetyltransferase: Sgly_2284.
(2) O-Acetyl-L-serine + Hydrogen sulfide => L-Cysteine. O-Acetyl-L-serine + Hydrogen sulfide <=> L-Cysteine + Acetate (R00897, EC 2.5.1.47). Catalysed by cysteine synthase: Sgly_2733, Sgly_2734, Sgly_2742, Sgly_2790.

[Methionine degradation (module M00035, partly present)]
(1) L-Methionine => S-Adenosyl-L-methionine. Orthophosphate + Diphosphate + S-Adenosyl-L-methionine <=> ATP + L-Methionine + H2O (R00177, EC 2.5.1.6). Catalysed by S-adenosylmethionine synthetase: Sgly_0695, Sgly_1545.
(2) S-Adenosyl-L-methionine => S-Adenosyl-L-homocysteine. S-Adenosyl-L-methionine + DNA cytosine <=> S-Adenosyl-L-homocysteine + 5-Methylcytosine in DNA (R04858, EC 2.1.1.37). Catalysed by DNA (cytosine-5)-methyltransferase 1: Sgly_0047.
(3) S-Adenosyl-L-homocysteine => L-Homocysteine. S-Adenosyl-L-homocysteine + H2O <=> Adenosine + L-Homocysteine (R00192, EC 3.13.2.1). Catalysed by adenosylhomocysteinase: Sgly_1963.
(4) L-Serine + L-Homocysteine => L-Cystathionine. Reaction R01290. No gene is listed for this step.

[Further reactions]
- S-Adenosyl-L-methionine => S-Adenosylmethioninamine. S-Adenosyl-L-methionine + H+ <=> S-Adenosylmethioninamine + CO2 (R00178, EC 4.1.1.50). Catalysed by S-adenosylmethionine decarboxylase: Sgly_3225.
- S-Adenosylmethioninamine => 5'-Methylthioadenosine. S-Adenosylmethioninamine + Putrescine <=> 5'-Methylthioadenosine + Spermidine (R01920, EC 2.5.1.16). Catalysed by spermidine synthase: Sgly_3176.
- 5'-Methylthioadenosine => S-Methyl-5-thio-D-ribose 1-phosphate. 5'-Methylthioadenosine + Orthophosphate <=> Adenine + S-Methyl-5-thio-D-ribose 1-phosphate (R01402, EC 2.4.2.28). Catalysed by purine-nucleoside/S-methyl-5'-thioadenosine phosphorylase / adenosine deaminase: Sgly_0658.
- S-Methyl-5-thio-D-ribose 1-phosphate <=> S-Methyl-5-thio-D-ribulose 1-phosphate (R04420, EC 5.3.1.23). Catalysed by methylthioribose-1-phosphate isomerase: Sgly_2309.
- Methanethiol => L-Methionine. O-Acetyl-L-homoserine + Methanethiol <=> L-Methionine + Acetate (R00651, EC 2.5.1.49). Catalysed by O-acetylhomoserine (thiol)-lyase: Sgly_0513, Sgly_0909, Sgly_1434, Sgly_1438, Sgly_2863.
- 5'-Methylthioadenosine => 5'-S-Methyl-5'-thioinosine. 5'-Methylthioadenosine + H2O <=> 5'-S-Methyl-5'-thioinosine + Ammonia (R09660, EC 3.5.4.31). Catalysed by 5-methylthioadenosine/S-adenosylhomocysteine deaminase: Sgly_2308.
- S-Inosyl-L-homocysteine => S-Adenosyl-L-homocysteine. S-Adenosyl-L-homocysteine + H2O <=> S-Inosyl-L-homocysteine + Ammonia (R00193, EC 3.5.4.28). Catalysed by 5-methylthioadenosine/S-adenosylhomocysteine deaminase: Sgly_2308.
- L-Homoserine => O-Acetyl-L-homoserine. Acetyl-CoA + L-Homoserine <=> CoA + O-Acetyl-L-homoserine (R01776, EC 2.3.1.31). Catalysed by homoserine O-succinyltransferase/O-acetyltransferase: Sgly_3065.
- O-Acetyl-L-homoserine => L-Homocysteine. O-Acetyl-L-homoserine + Hydrogen sulfide <=> L-Homocysteine + Acetate (R01287, EC 2.5.1.49). Catalysed by O-acetylhomoserine (thiol)-lyase: Sgly_0513, Sgly_0909, Sgly_1434, Sgly_1438, Sgly_2863.
- O-Acetyl-L-homoserine => L-Homocysteine. O-Acetyl-L-homoserine + Thiosulfate + Thioredoxin + H+ <=> L-Homocysteine + Sulfite + Thioredoxin disulfide + Acetate (R02026). Catalysed by cystathionine gamma-synthase: cysteine synthase; O-acetylhomoserine (thiol)-lyase: Sgly_0513, Sgly_0909, Sgly_1434, Sgly_1438, Sgly_2863.
- O-Acetyl-L-homoserine => L-Cystathionine. O-Acetyl-L-homoserine + L-Cysteine <=> L-Cystathionine + Acetate (R03217, EC 2.5.1.48). Catalysed by cystathionine gamma-synthase: cysteine synthase.
- O-Succinyl-L-homoserine => 2-Oxobutanoate. O-Succinyl-L-homoserine + H2O <=> 2-Oxobutanoate + Succinate + Ammonia (R00999, EC 2.5.1.48). Catalysed by cystathionine gamma-synthase: cysteine synthase.
- 2-Oxobutanoate <=> (S)-2-Aminobutanoate. (S)-2-Aminobutanoate + 2-Oxoglutarate <=> 2-Oxobutanoate + L-Glutamate (R10991, EC 2.6.1.42). Catalysed by branched-chain amino acid aminotransferase: Sgly_2160.
- (S)-2-Aminobutanoate => gamma-L-Glutamyl-L-2-aminobutyrate. ATP + L-Glutamate + (S)-2-Aminobutanoate <=> ADP + Orthophosphate + gamma-L-Glutamyl-L-2-aminobutyrate (R10993, EC 6.3.2.2). Catalysed by glutamate---cysteine ligase: Sgly_0924.
- O-Succinyl-L-homoserine => L-Homocysteine. O-Succinyl-L-homoserine + Hydrogen sulfide <=> L-Homocysteine + Succinate (R01288, EC 2.5.1.48). Catalysed by cystathionine gamma-synthase: cysteine synthase.
- L-Cysteine <=> Pyruvate. L-Cysteine + H2O <=> Hydrogen sulfide + Pyruvate + Ammonia (R00782, EC 4.4.1.13). Catalysed by cysteine-S-conjugate beta-lyase: Sgly_2811; cysteine-S-conjugate beta-lyase: Sgly_0957.
- 3-Sulfino-L-alanine => 3-Sulfinylpyruvate. 3-Sulfino-L-alanine + 2-Oxoglutarate <=> 3-Sulfinylpyruvate + L-Glutamate (R02619, EC 2.6.1.1). Catalysed by aspartate aminotransferase: Sgly_0435; aspartate aminotransferase: Sgly_0461.
- L-Cysteine <=> Mercaptopyruvate. L-Cysteine + 2-Oxoglutarate <=> Mercaptopyruvate + Glutamate (R00896, EC 2.6.1.1). Catalysed by aspartate aminotransferase: Sgly_0435; aspartate aminotransferase: Sgly_0461.
- L-Cysteate <=> 3-Sulfopyruvate. L-Cysteate + 2-Oxoglutarate <=> 3-Sulfopyruvate + L-Glutamate (R02433, EC 2.6.1.1). Catalysed by aspartate aminotransferase: Sgly_0435; aspartate aminotransferase: Sgly_0461.
- D-Cysteine => Pyruvate. D-Cysteine + H2O <=> Hydrogen sulfide + Ammonia + Pyruvate (R01874, EC 4.4.1.15). Catalysed by D-cysteine desulfhydrase: Sgly_0958.
- L-Cystine => Thiocysteine. L-Cystine + H2O <=> Pyruvate + Ammonia + Thiocysteine (R02408, EC 4.4.1.13). Catalysed by cysteine-S-conjugate beta-lyase: Sgly_2811; cysteine-S-conjugate beta-lyase: Sgly_0957.
- L-Serine => Dehydroalanine. L-Serine <=> Dehydroalanine + H2O (R00590, EC 4.3.1.17). Catalysed by L-serine dehydratase: Sgly_2325, Sgly_2326.
- 3-Phosphonooxypyruvate <=> 3-Phospho-D-glycerate. 3-Phospho-D-glycerate + NAD+ <=> 3-Phosphonooxypyruvate + NADH + H+ (R01513, EC 1.1.1.95). Catalysed by D-3-phosphoglycerate dehydrogenase / 2-oxoglutarate reductase: Sgly_2278.
- O-Phospho-L-serine => L-Cysteine. O-Phospho-L-serine + Hydrogen sulfide <=> L-Cysteine + Orthophosphate (R07274, EC 2.5.1.47). Catalysed by cysteine synthase: Sgly_2733, Sgly_2734, Sgly_2742, Sgly_2790.

[Modules complete in this genome]
- Cysteine biosynthesis, serine => cysteine (M00021)
- Methionine biosynthesis, aspartate => homoserine => methionine (M00017)
